S-adenosyl-L-methionine biosynthesis in Tahibacter aquaticus

Class: Amino-acid biosynthesis. Proteins placed by automatic annotation (unreviewed entries).

Sub-pathway: S-adenosyl-L-methionine from L-methionine
Step 1 of 1: methionine adenosyltransferase (EC 2.5.1.6). Genes: metK (DFR29_103161, A0A4R6Z4L6)
  L-methionine + ATP + H2O = S-adenosyl-L-methionine + phosphate + diphosphate [RHEA:21080]
